Organism: Rattus norvegicus (translated from human by orthology)

Regulation collected from pathway and interaction resources:
- Binding partners, no direction known: Agtrap [HuRI, IntAct; PMID 25416956, 29892012, 31515488]; Rabac1 [HuRI, IntAct; PMID 25416956, 29892012, 31515488, 32296183]

Target: Syt16
Identifier: A0A0G2K644